L-leucine degradation in Carassius auratus

Class: Amino-acid degradation. Proteins placed by automatic annotation (unreviewed entries).

Sub-pathway: (S)-3-hydroxy-3-methylglutaryl-CoA from 3-isovaleryl-CoA
Step 1 of 3: isovaleryl-CoA dehydrogenase (EC 1.3.8.4); short-chain acyl-CoA dehydrogenase (EC 1.3.8.1). Genes: ivd (A0A6P6LPP6)
  3-methylbutanoyl-CoA + oxidized [electron-transfer flavoprotein] + H(+) = 3-methylbut-2-enoyl-CoA + reduced [electron-transfer flavoprotein] [RHEA:12276]
  butanoyl-CoA + oxidized [electron-transfer flavoprotein] + H(+) = (2E)-butenoyl-CoA + reduced [electron-transfer flavoprotein] [RHEA:24004]
  pentanoyl-CoA + oxidized [electron-transfer flavoprotein] + H(+) = (2E)-pentenoyl-CoA + reduced [electron-transfer flavoprotein] [RHEA:43456]
  hexanoyl-CoA + oxidized [electron-transfer flavoprotein] + H(+) = (2E)-hexenoyl-CoA + reduced [electron-transfer flavoprotein] [RHEA:43464]
Step 1 of 3: isovaleryl-CoA dehydrogenase (EC 1.3.8.4); short-chain acyl-CoA dehydrogenase (EC 1.3.8.1). Genes: LOC113082605 (A0A6P6NNB3)
  3-methylbutanoyl-CoA + oxidized [electron-transfer flavoprotein] + H(+) = 3-methylbut-2-enoyl-CoA + reduced [electron-transfer flavoprotein] [RHEA:12276]
  butanoyl-CoA + oxidized [electron-transfer flavoprotein] + H(+) = (2E)-butenoyl-CoA + reduced [electron-transfer flavoprotein] [RHEA:24004]
  hexanoyl-CoA + oxidized [electron-transfer flavoprotein] + H(+) = (2E)-hexenoyl-CoA + reduced [electron-transfer flavoprotein] [RHEA:43464]
  pentanoyl-CoA + oxidized [electron-transfer flavoprotein] + H(+) = (2E)-pentenoyl-CoA + reduced [electron-transfer flavoprotein] [RHEA:43456]
Step 1 of 3: isovaleryl-CoA dehydrogenase (EC 1.3.8.4); short-chain acyl-CoA dehydrogenase (EC 1.3.8.1). Genes: LOC113082605 (A0A6P6NMZ9)
  3-methylbutanoyl-CoA + oxidized [electron-transfer flavoprotein] + H(+) = 3-methylbut-2-enoyl-CoA + reduced [electron-transfer flavoprotein] [RHEA:12276]
  hexanoyl-CoA + oxidized [electron-transfer flavoprotein] + H(+) = (2E)-hexenoyl-CoA + reduced [electron-transfer flavoprotein] [RHEA:43464]
  butanoyl-CoA + oxidized [electron-transfer flavoprotein] + H(+) = (2E)-butenoyl-CoA + reduced [electron-transfer flavoprotein] [RHEA:24004]
  pentanoyl-CoA + oxidized [electron-transfer flavoprotein] + H(+) = (2E)-pentenoyl-CoA + reduced [electron-transfer flavoprotein] [RHEA:43456]
Step 2 of 3: methylcrotonoyl-CoA carboxylase (EC 6.4.1.4). Genes: LOC113049193 (A0A6P6K4I5), LOC113078774 (A0A6P6NES1), LOC113107074 (A0A6P6PU28)
  3-methylbut-2-enoyl-CoA + hydrogencarbonate + ATP = 3-methyl-(2E)-glutaconyl-CoA + ADP + phosphate + H(+) [RHEA:13589]
